Clusters of the STRING functional association network
Organism: Drosophila melanogaster

Protein of unknown function DUF1676, and Insect cuticle protein: Cpr64Ad, CG1368, TwdlY, Cpr66Cb, Cpr65Eb, Osi1, Osi7, Osi9, Osi15, Osi18, Cpr30F, Cpr35B, Osi19, Osi20, CG4115, Osi22, apn, Cpr56F, Cpr51A, Cpr49Aa, Cpr57A, CG15740, Osi3, TwdlG, Osi6
Protein of unknown function DUF1676, and YLP motif: CG1368, TwdlY, Osi7, Osi9, Osi15, Osi18, Osi19, Osi20, apn, CG15740, TwdlG, Osi6
Protein of unknown function DUF1676: Osi7, Osi15, Osi18, Osi19, Osi20, Osi6
Nuclear pore inner ring, and Nuclear pore nuclear basket: Nup35, Nup205, Nup93-2, Nup188, Nup154
Protein of unknown function (DUF1676), and Insect cuticle protein: Cpr66Cb, Cpr65Eb, Osi1, Cpr30F, Cpr35B, Osi22, Cpr56F, Cpr49Aa, Cpr57A, Osi3
Protein of unknown function (DUF1676), and Chitin-binding type R&R consensus: Cpr66Cb, Osi1, Osi22, Cpr49Aa, Osi3
Adult cuticle protein 1, and Structural constituent of cuticle: Cpr62Bc, CG4962, CG7214, Acp1, Vajk3, Vajk2, Cpr92F, Cpr97Eb, Cpr97Ea, Cpr100A, Cpr49Ae, CG8736, Cpr76Bd, CG7203
Mixed, incl. Adult cuticle protein 1, and Retinin-like protein: CG4962, CG7214, Acp1, Vajk3, Vajk2, Cpr49Ae, CG7203
Insect cuticle protein: Cpr62Bc, Cpr92F, Cpr97Ea, Cpr100A, CG8736
Mixed, incl. Domain of unknown function DUF4766, and Domain of unknown function, currently peculiar to Drosophila.: CG2962, Cpr64Ab, CG15022, CG15731, CG7406, CG18294, CG13049, CG14147, Cpr65Ea, Cpr65Az, CG13297, Cpr65Aw, TwdlF, Ccp84Ac, Ccp84Ae, Ccp84Af, TwdlW, Muc91C, TwdlS, TwdlD, Tb, TwdlQ, CG2150, CG6347, Cpr73D, CG17127, CG11349, CG13040, CG13048, ktub, Ipod
Mixed, incl. Domain of unknown function DUF4766, and Domain of unknown function, currently peculiar to Drosophila.: CG2962, Cpr64Ab, CG15022, CG15731, CG7406, CG13049, CG14147, Cpr65Ea, CG13297, TwdlF, Ccp84Ac, Ccp84Af, TwdlW, Muc91C, TwdlD, Tb, TwdlQ, CG2150, CG6347, CG11349, CG13048, ktub, Ipod
Domain of unknown function DUF4766, and Domain of unknown function, currently peculiar to Drosophila.: CG2962, CG15022, CG15731, CG7406, Cpr65Ea, CG13297, TwdlF, TwdlW, Tb, TwdlQ, CG6347, ktub, Ipod
Domain of unknown function DUF4766, and Domain of unknown function, currently peculiar to Drosophila.: CG2962, CG15022, CG15731, Cpr65Ea, TwdlF, TwdlW, Ipod
Mucin-like, and Chitin-based extracellular matrix: Cpr64Ab, CG13049, CG14147, Ccp84Ac, Ccp84Af, Muc91C, TwdlD, CG2150, CG11349, CG13048
Insect cuticle protein: Cpr64Ab, CG13049, CG14147, Ccp84Ac, Ccp84Af
Insect cuticle protein, and Domain of unknown function, currently peculiar to Drosophila.: Cpr65Az, Cpr65Aw, Ccp84Ae, TwdlS, Cpr73D, CG17127
Mostly uncharacterized, incl. Zona pellucida domain, and Trachea morphogenesis: CG3108, sn, CG14960, CG15005, dyl, m, dy, CG12723, CG9411, CG12540, CG8568, CG13699, ImpL1, CG14107, CG7173, Osi14, CG31559, CG10264, CG32855, CG7080, CG13627, CG15712, CG6118, CG11786, CG6026, flz, CG14866, f, CG42331, CG4702, ich, Osi17, CG44195, ect
Mixed, incl. Zona pellucida domain, and Trachea morphogenesis: CG3108, sn, CG14960, dyl, m, dy, CG9411, ImpL1, CG14107, CG7173, Osi14, CG31559, CG6118, CG6026, flz, f, CG4702, ich, Osi17, CG44195, ect
Mixed, incl. Zona pellucida, ZP-C domain, and Protein of unknown function (DUF1676): CG3108, CG14960, dyl, CG9411, ImpL1, CG14107, CG7173, Osi14, CG6118, CG6026, CG4702, Osi17, ect
Mixed, incl. Zona pellucida, ZP-C domain, and DM4/DM12 family: CG3108, dyl, CG9411, ImpL1, Osi14, CG4702
Mixed, incl. Myb/SANT-like DNA-binding domain, and SWI/SNF complex: CG7173, CG6118, CG6026, Osi17, ect
Mixed, incl. Actin-crosslinking, and Glutaredoxin domain-containing cysteine-rich protein 1: sn, m, dy, CG31559, f
Mostly uncharacterized, incl. Mucin-like, and Activating transcription factor 7-interacting protein: CG15005, CG12723, CG12540, CG8568, CG13699, CG10264, CG32855, CG7080, CG13627, CG15712, CG11786, CG14866, CG42331
Mixed, incl. Insect allergen-related, and Animal haem peroxidase: CG12540, CG7080, CG15712, CG11786, CG42331
Mixed, incl. Domain of unknown function DUF4773, and Juvenile hormone binding protein domains in insects.: CG8568, CG13699, CG10264, CG32855, CG14866
Mixed, incl. Pupal cuticle protein C1, and Reeler domain: Cpr5C, CG13670, CG7548, CG8541, CG8543, CG9377, Ccp84Aa, TwdlK, TwdlL, CG14515, Cpr50Cb, Cpr65Ax1, loj, CG42748, l(2)34Fc
Domain of unknown function, currently peculiar to Drosophila., and Lateral plasma membrane: Cpr5C, Ccp84Aa, TwdlK, TwdlL, CG42748
Pupal cuticle protein C1, and Chitin-binding type R&R consensus: CG13670, CG7548, CG8541, CG8543, Cpr65Ax1
Negative regulation of protein export from nucleus, and Pore complex assembly: Nup214, emb, RanGAP, mbo, Nup358
Mixed, incl. Actin-crosslinking, and Domain of unknown function DUF3456: promL, FRG1, CNPYb, Phs, CG10979
Mixed, incl. GYR motif, and Domain of unknown function DUF4794: CG32266, CG12607, CG7465, CG13705, CG32237, CG11584, CG32603, CG32564, CG14096, CG13063, CG13060, CG13033, CG13041, CG13069, CG13068, CG4982, CG13044, Cpr67Fa1, Cpr67Fa2, CG13679, CG13678, CG13674, Lcp65Af, CG15213, CG14573, CG14572, CG14564, CG14565, CG14568, CG14569, CG14570, CG13239, CG14377, CG13862, TwdlM, TwdlN, TwdlO, TwdlB, TwdlP, CG6424, CG30457, CG30458, Cpr47Eg, CG13217, CG11585, CG13047, CG13066, CG42819, CG13545, CG10953, CG11350, CG11131, CG11034, CG10598, CG17290
Mixed, incl. GYR motif, and Domain of unknown function DUF4794: CG32266, CG12607, CG7465, CG13705, CG32237, CG11584, CG32564, CG14096, CG13063, CG13060, CG13041, CG13069, CG13068, CG13044, Cpr67Fa1, Cpr67Fa2, CG13679, CG13678, CG13674, CG15213, CG14573, CG14572, CG14564, CG14565, CG14568, CG14569, CG14570, CG13239, TwdlM, TwdlN, TwdlB, CG30457, CG30458, Cpr47Eg, CG13217, CG13047, CG13066, CG42819, CG10953, CG11350, CG10598, CG17290
Mixed, incl. Motif of unknown function with conserved Gly, Tyr, Arg tripeptide in Drosophila proteins., and Drosophila Retinin like protein: CG12607, CG7465, CG13705, CG32237, CG11584, CG32564, CG14096, CG13063, CG13060, CG13041, CG13069, CG13068, CG13044, Cpr67Fa1, Cpr67Fa2, CG13679, CG13678, CG13674, CG15213, TwdlM, TwdlN, TwdlB, Cpr47Eg, CG13217, CG13047, CG13066, CG10953, CG11350, CG10598, CG17290
Mixed, incl. Motif of unknown function with conserved Gly, Tyr, Arg tripeptide in Drosophila proteins., and Drosophila Retinin like protein: CG12607, CG7465, CG13705, CG32237, CG11584, CG32564, CG13060, CG13041, Cpr67Fa1, Cpr67Fa2, CG13679, CG13678, TwdlM, TwdlN, TwdlB, Cpr47Eg, CG13217, CG10953, CG11350, CG10598, CG17290
Mixed, incl. Motif of unknown function with conserved Gly, Tyr, Arg tripeptide in Drosophila proteins., and Drosophila Retinin like protein: CG32237, CG11584, CG13060, CG13041, CG13679, CG13678, TwdlM, TwdlN, TwdlB, CG10598, CG17290
Drosophila Retinin like protein, and Domain of unknown function, currently peculiar to Drosophila.: CG13060, CG13041, TwdlM, TwdlN, TwdlB, CG17290
Motif of unknown function with conserved Gly, Tyr, Arg tripeptide in Drosophila proteins., and Insect cuticle protein: CG7465, CG13705, Cpr67Fa1, Cpr67Fa2, Cpr47Eg, CG10953, CG11350
Mixed, incl. Drosophila Retinin like protein: CG14096, CG13063, CG13069, CG13068, CG13066
Mixed, incl. Domain of unknown function DUF4794, and GYR motif: CG32266, CG14573, CG14572, CG14564, CG14565, CG14568, CG14569, CG14570, CG13239, CG30457, CG30458, CG42819
Domain of unknown function DUF4794, and GYR motif: CG14572, CG14564, CG14565, CG30457, CG30458
